Citrulline-nitric oxide cycle

Organism: Setaria italica
Source: Plant Reactome R-SIT-5633340; GO: nitric oxide biosynthetic process (GO:0006809)

Inferred computationally, by protein orthology, from the curated rice pathway; names of forms and residue numbers follow that pathway's proteins.

Parent pathway: Amino acid metabolism

Steps (the source gives no order; links and order are inferred where one step's product is used by another):

Step 1. L-arginine+NADPH+H++oxygen->L-citrulline+nitric oxide+NADP++H2O
Inputs: L-Arg + NADPH + H+ + O2
Outputs: L-Cit + NO + NADP+ + H2O
Compartment: plastid stroma
Enzyme or catalyst: LOC101766392, nitric-oxide synthase activity (EC 1.14.13.39)
Where:
  L-Arg = L-argininium(1+)
  L-Cit = L-citrulline zwitterion
  NO = nitric oxide
Followed by: step 2

Step 2. Conversion of L-citrulline to L-argininosuccinate
Inputs: L-Asp + L-Cit + ATP
Outputs: N-(L-Arginino)succinate + PPi + adenosine 5'-monophosphate
Compartment: plastid stroma
Enzyme or catalyst: LOC101753076, argininosuccinate synthase activity (EC 6.3.4.5)
Where:
  L-Asp = L-aspartate(1-)
  N-(L-Arginino)succinate = (N(omega)-L-arginino)succinate(1-)
Follows, from another pathway: Conversion of L-Ornithine to L-citrulline (in Arginine biosynthesis)

Participating genes (2): LOC101753076, LOC101766392